A KEGG organism pathway
Organism: Fulvia fulva (Eukaryotes > Fungi > Ascomycetes > Dothideomycetes)
Derived from the reference map by orthology, which does not show that the pathway is active here.

[Reactions]
  1-Methylxanthine => 1-Methyluric acid. 1-Methylxanthine + H2O + Oxygen <=> 1-Methyluric acid + Hydrogen peroxide (R07942, EC 1.17.3.2). Catalysed by xanthine dehydrogenase/oxidase: CLAFUR5_01414.
  1,3,7-Trimethyluric acid => 3,6,8-Trimethylallantoin. 1,3,7-Trimethyluric acid + Oxygen + 2 H2O <=> 3,6,8-Trimethylallantoin + CO2 + Hydrogen peroxide (R07981, EC 1.7.3.3). Catalysed by urate oxidase: CLAFUR5_09863.
  1,7-Dimethylxanthine => 1,7-Dimethyluric acid. 1,7-Dimethylxanthine + Oxygen + H2O <=> 1,7-Dimethyluric acid + Hydrogen peroxide (R07977, EC 1.17.3.2). Catalysed by xanthine dehydrogenase/oxidase: CLAFUR5_01414.
  Theobromine => 3,7-Dimethyluric acid. Theobromine + H2O + Oxygen <=> 3,7-Dimethyluric acid + Hydrogen peroxide (R07978, EC 1.17.3.2). Catalysed by xanthine dehydrogenase/oxidase: CLAFUR5_01414.
  7-Methylxanthine => 7-Methyluric acid. 7-Methylxanthine + Oxygen + H2O <=> 7-Methyluric acid + Hydrogen peroxide (R07979, EC 1.17.3.2). Catalysed by xanthine dehydrogenase/oxidase: CLAFUR5_01414.

The pathway described above: Caffeine metabolism - Fulvia fulva
KEGG pathway ffu00232
Class: Metabolism > Biosynthesis of other secondary metabolites
